Biotin biosynthesis in [Clostridium] symbiosum WAL-14163

Class: Cofactor biosynthesis. Proteins placed by automatic annotation (unreviewed entries).

Sub-pathway: 7,8-diaminononanoate from 8-amino-7-oxononanoate (SAM route)
Step 1 of 1: adenosylmethionine--8-amino-7-oxononanoate transaminase (EC 2.6.1.62). Genes: bioA (HMPREF9474_02489, E7GNJ4)
  (8S)-8-amino-7-oxononanoate + S-adenosyl-L-methionine = S-adenosyl-4-methylsulfanyl-2-oxobutanoate + (7R,8S)-7,8-diammoniononanoate [RHEA:16861]

Sub-pathway: biotin from 7,8-diaminononanoate
Step 1 of 2: dethiobiotin synthase (EC 6.3.3.3). Genes: bioD (HMPREF9474_02490, E7GNJ5)
  (7R,8S)-7,8-diammoniononanoate + CO2 + ATP = (4R,5S)-dethiobiotin + ADP + phosphate + 3 H(+) [RHEA:15805]
  (7R,8S)-8-amino-7-(carboxyamino)nonanoate + ATP = (4R,5S)-dethiobiotin + ADP + phosphate + H(+) [RHEA:63684]
Step 2 of 2: biotin synthase (EC 2.8.1.6). Genes: bioB (HMPREF9474_02541, E7GNP6)
  (4R,5S)-dethiobiotin + (sulfur carrier)-SH + 2 reduced [2Fe-2S]-[ferredoxin] + 2 S-adenosyl-L-methionine = (sulfur carrier)-H + biotin + 2 5'-deoxyadenosine + 2 L-methionine + 2 oxidized [2Fe-2S]-[ferredoxin] [RHEA:22060]
